# Fatty acid degradation - Roseicyclus elongatus
KEGG pathway red00071
Organism: Roseicyclus elongatus (Prokaryotes > Bacteria > Alphaproteobacteria > Roseicyclus)
Projected from a reference pathway through KEGG orthologs, so not all of it need apply to this organism.
Class: Metabolism > Lipid metabolism

[beta-Oxidation (module M00087, partly present)]
1. Palmitoyl-CoA => trans-Hexadec-2-enoyl-CoA. Palmitoyl-CoA + FAD <=> trans-Hexadec-2-enoyl-CoA + FADH2 (R01279, EC 1.3.8.7). Catalysed by acyl-CoA dehydrogenase: roselon_02287.
2. trans-Hexadec-2-enoyl-CoA <=> (S)-3-Hydroxyhexadecanoyl-CoA. (S)-3-Hydroxyhexadecanoyl-CoA <=> trans-Hexadec-2-enoyl-CoA + H2O (R04738, EC 4.2.1.17). Catalysed by 3-hydroxyacyl-CoA dehydrogenase / enoyl-CoA hydratase / 3-hydroxybutyryl-CoA epimerase: roselon_03627.
3. (S)-3-Hydroxyhexadecanoyl-CoA <=> 3-Oxopalmitoyl-CoA. (S)-3-Hydroxyhexadecanoyl-CoA + NAD+ <=> 3-Oxopalmitoyl-CoA + NADH + H+ (R04737, EC 1.1.1.35). Catalysed by 3-hydroxyacyl-CoA dehydrogenase / enoyl-CoA hydratase / 3-hydroxybutyryl-CoA epimerase: roselon_03627; 3-hydroxyacyl-CoA dehydrogenase: roselon_02385.
4. 3-Oxopalmitoyl-CoA <=> Tetradecanoyl-CoA + Acetyl-CoA. Reaction R03991. No gene is listed for this step.
5. Tetradecanoyl-CoA => trans-Tetradec-2-enoyl-CoA. Tetradecanoyl-CoA + FAD <=> trans-Tetradec-2-enoyl-CoA + FADH2 (R03990, EC 1.3.8.7). Catalysed by acyl-CoA dehydrogenase: roselon_02287.
6. trans-Tetradec-2-enoyl-CoA <=> (S)-3-Hydroxytetradecanoyl-CoA. (S)-3-Hydroxytetradecanoyl-CoA <=> trans-Tetradec-2-enoyl-CoA + H2O (R04740, EC 4.2.1.17). Catalysed by 3-hydroxyacyl-CoA dehydrogenase / enoyl-CoA hydratase / 3-hydroxybutyryl-CoA epimerase: roselon_03627.
7. (S)-3-Hydroxytetradecanoyl-CoA <=> 3-Oxotetradecanoyl-CoA. (S)-3-Hydroxytetradecanoyl-CoA + NAD+ <=> 3-Oxotetradecanoyl-CoA + NADH (R04739, EC 1.1.1.35). Catalysed by 3-hydroxyacyl-CoA dehydrogenase / enoyl-CoA hydratase / 3-hydroxybutyryl-CoA epimerase: roselon_03627; 3-hydroxyacyl-CoA dehydrogenase: roselon_02385.
8. 3-Oxotetradecanoyl-CoA <=> Lauroyl-CoA + Acetyl-CoA. Reaction R03858. No gene is listed for this step.
9. Lauroyl-CoA => 2-trans-Dodecenoyl-CoA. Lauroyl-CoA + FAD <=> 2-trans-Dodecenoyl-CoA + FADH2 (R03857, EC 1.3.8.7). Catalysed by acyl-CoA dehydrogenase: roselon_02287.
10. 2-trans-Dodecenoyl-CoA <=> (S)-3-Hydroxydodecanoyl-CoA. (S)-3-Hydroxydodecanoyl-CoA <=> 2-trans-Dodecenoyl-CoA + H2O (R04170, EC 4.2.1.17). Catalysed by 3-hydroxyacyl-CoA dehydrogenase / enoyl-CoA hydratase / 3-hydroxybutyryl-CoA epimerase: roselon_03627.
11. (S)-3-Hydroxydodecanoyl-CoA <=> 3-Oxododecanoyl-CoA. (S)-3-Hydroxydodecanoyl-CoA + NAD+ <=> 3-Oxododecanoyl-CoA + NADH + H+ (R04741, EC 1.1.1.35). Catalysed by 3-hydroxyacyl-CoA dehydrogenase / enoyl-CoA hydratase / 3-hydroxybutyryl-CoA epimerase: roselon_03627; 3-hydroxyacyl-CoA dehydrogenase: roselon_02385.
12. 3-Oxododecanoyl-CoA <=> Decanoyl-CoA + Acetyl-CoA. Reaction R04742. No gene is listed for this step.
13. Decanoyl-CoA => trans-Dec-2-enoyl-CoA. Decanoyl-CoA + FAD <=> trans-Dec-2-enoyl-CoA + FADH2 (R04754, EC 1.3.8.7). Catalysed by acyl-CoA dehydrogenase: roselon_02287.
14. trans-Dec-2-enoyl-CoA <=> (S)-Hydroxydecanoyl-CoA. (S)-Hydroxydecanoyl-CoA <=> trans-Dec-2-enoyl-CoA + H2O (R04744, EC 4.2.1.17). Catalysed by 3-hydroxyacyl-CoA dehydrogenase / enoyl-CoA hydratase / 3-hydroxybutyryl-CoA epimerase: roselon_03627.
15. (S)-Hydroxydecanoyl-CoA <=> 3-Oxodecanoyl-CoA. (S)-Hydroxydecanoyl-CoA + NAD+ <=> 3-Oxodecanoyl-CoA + NADH + H+ (R04743, EC 1.1.1.35). Catalysed by 3-hydroxyacyl-CoA dehydrogenase: roselon_02385.
16. 3-Oxodecanoyl-CoA <=> Octanoyl-CoA + Acetyl-CoA. Reaction R03778. No gene is listed for this step.
17. Octanoyl-CoA => trans-Oct-2-enoyl-CoA. Octanoyl-CoA + FAD <=> trans-Oct-2-enoyl-CoA + FADH2 (R03777, EC 1.3.8.7). Catalysed by acyl-CoA dehydrogenase: roselon_02287.
18. trans-Oct-2-enoyl-CoA <=> (S)-3-Hydroxyoctanoyl-CoA. (S)-3-Hydroxyoctanoyl-CoA <=> trans-Oct-2-enoyl-CoA + H2O (R04746, EC 4.2.1.17). Catalysed by 3-hydroxyacyl-CoA dehydrogenase / enoyl-CoA hydratase / 3-hydroxybutyryl-CoA epimerase: roselon_03627.
19. (S)-3-Hydroxyoctanoyl-CoA <=> 3-Oxooctanoyl-CoA. (S)-3-Hydroxyoctanoyl-CoA + NAD+ <=> 3-Oxooctanoyl-CoA + NADH + H+ (R04745, EC 1.1.1.35). Catalysed by 3-hydroxyacyl-CoA dehydrogenase / enoyl-CoA hydratase / 3-hydroxybutyryl-CoA epimerase: roselon_03627; 3-hydroxyacyl-CoA dehydrogenase: roselon_02385.
20. 3-Oxooctanoyl-CoA <=> Hexanoyl-CoA + Acetyl-CoA. Reaction R04747. No gene is listed for this step.
21. Hexanoyl-CoA => trans-Hex-2-enoyl-CoA. Hexanoyl-CoA + FAD <=> trans-Hex-2-enoyl-CoA + FADH2 (R04751, EC 1.3.8.7). Catalysed by acyl-CoA dehydrogenase: roselon_02287.
22. trans-Hex-2-enoyl-CoA <=> (S)-Hydroxyhexanoyl-CoA. (S)-Hydroxyhexanoyl-CoA <=> trans-Hex-2-enoyl-CoA + H2O (R04749, EC 4.2.1.17). Catalysed by 3-hydroxyacyl-CoA dehydrogenase / enoyl-CoA hydratase / 3-hydroxybutyryl-CoA epimerase: roselon_03627.
23. (S)-Hydroxyhexanoyl-CoA <=> 3-Oxohexanoyl-CoA. (S)-Hydroxyhexanoyl-CoA + NAD+ <=> 3-Oxohexanoyl-CoA + NADH + H+ (R04748, EC 1.1.1.35). Catalysed by 3-hydroxyacyl-CoA dehydrogenase / enoyl-CoA hydratase / 3-hydroxybutyryl-CoA epimerase: roselon_03627; 3-hydroxyacyl-CoA dehydrogenase: roselon_02385.
24. 3-Oxohexanoyl-CoA <=> Butanoyl-CoA + Acetyl-CoA. Acetyl-CoA + Butanoyl-CoA <=> CoA + 3-Oxohexanoyl-CoA (R01177, EC 2.3.1.9). Catalysed by acetyl-CoA C-acetyltransferase: roselon_00829, roselon_00994, roselon_01479, roselon_03624.
25. Butanoyl-CoA => Crotonoyl-CoA. Butanoyl-CoA + FAD <=> FADH2 + Crotonoyl-CoA (R01175, EC 1.3.8.7). Catalysed by acyl-CoA dehydrogenase: roselon_02287.
26. Crotonoyl-CoA <=> (S)-3-Hydroxybutanoyl-CoA. (S)-3-Hydroxybutanoyl-CoA <=> Crotonoyl-CoA + H2O (R03026, EC 4.2.1.17). Catalysed by 3-hydroxyacyl-CoA dehydrogenase / enoyl-CoA hydratase / 3-hydroxybutyryl-CoA epimerase: roselon_03627.
27. (S)-3-Hydroxybutanoyl-CoA <=> Acetoacetyl-CoA. (S)-3-Hydroxybutanoyl-CoA + NAD+ <=> Acetoacetyl-CoA + NADH + H+ (R01975, EC 1.1.1.35). Catalysed by 3-hydroxyacyl-CoA dehydrogenase / enoyl-CoA hydratase / 3-hydroxybutyryl-CoA epimerase: roselon_03627; 3-hydroxyacyl-CoA dehydrogenase: roselon_02385.
28. Acetoacetyl-CoA <=> Acetyl-CoA. 2 Acetyl-CoA <=> CoA + Acetoacetyl-CoA (R00238, EC 2.3.1.9). Catalysed by acetyl-CoA C-acetyltransferase: roselon_00829, roselon_00994, roselon_01479, roselon_03624.

[Further reactions]
Hexadecanoic acid <=> Palmitoyl-CoA. ATP + Hexadecanoic acid + CoA <=> AMP + Palmitoyl-CoA + Diphosphate (R01280, EC 6.2.1.3). Catalysed by long-chain-fatty-acid---CoA ligase: roselon_00711, roselon_00767.
(S)-3-Hydroxybutanoyl-CoA <=> (R)-3-Hydroxybutanoyl-CoA (R03276, EC 5.1.2.3). Catalysed by 3-hydroxyacyl-CoA dehydrogenase / enoyl-CoA hydratase / 3-hydroxybutyryl-CoA epimerase: roselon_03627.
Glutaryl-CoA => Crotonoyl-CoA. Glutaryl-CoA + FAD <=> FADH2 + Crotonoyl-CoA + CO2 (R02487, EC 1.3.8.6). Catalysed by glutaryl-CoA dehydrogenase: roselon_02285.
Primary alcohol <=> Aldehyde. Primary alcohol + NAD+ <=> Aldehyde + NADH + H+ (R00623, EC 1.1.1.1). Catalysed by S-(hydroxymethyl)glutathione dehydrogenase / alcohol dehydrogenase: roselon_01125; alcohol dehydrogenase, propanol-preferring: roselon_02118.
Aldehyde <=> Fatty acid. Aldehyde + NAD+ + H2O <=> Fatty acid + NADH + H+ (R00631, EC 1.2.1.3). Catalysed by aldehyde dehydrogenase (NAD+): roselon_00796.
Fatty acid => omega-Hydroxy fatty acid. Fatty acid + Oxygen + 2 Reduced rubredoxin + 2 H+ <=> omega-Hydroxy fatty acid + 2 Oxidized rubredoxin + H2O (R01347, EC 1.14.15.3). Catalysed by alkane 1-monooxygenase: roselon_00148, roselon_00871.
Oxidized rubredoxin => Reduced rubredoxin. 2 Reduced rubredoxin + NAD+ + H+ <=> 2 Oxidized rubredoxin + NADH (R02000, EC 1.18.1.3). Catalysed by 3-phenylpropionate/trans-cinnamate dioxygenase ferredoxin reductase component: roselon_01418.
Reduced rubredoxin + Alkane => Primary alcohol + Oxidized rubredoxin. Alkane + 2 Reduced rubredoxin + Oxygen + 2 H+ <=> 2 Oxidized rubredoxin + Primary alcohol + H2O (R02281, EC 1.14.15.3). Catalysed by alkane 1-monooxygenase: roselon_00148, roselon_00871.

[Compounds on the reference map, across all species]
CoA; Acetyl-CoA; Aldehyde; Butanoyl-CoA; Palmitoyl-CoA; Fatty acid; Primary alcohol; Acyl-carrier protein; Hexadecanoic acid; Acetoacetyl-CoA; Reduced rubredoxin; Oxidized rubredoxin; Glutarate; Hexadecanal; Glutaryl-CoA; Long-chain fatty acid; 1-Hexadecanol; Crotonoyl-CoA; (S)-3-Hydroxybutanoyl-CoA; Alkane; Lauroyl-CoA; Octanoyl-CoA; Tetradecanoyl-CoA; L-Palmitoylcarnitine; 2-trans-Dodecenoyl-CoA; omega-Hydroxy fatty acid; (R)-3-Hydroxybutanoyl-CoA; alpha-Hydroxy fatty acid; (S)-3-Hydroxyhexadecanoyl-CoA; 3-Oxopalmitoyl-CoA; (S)-3-Hydroxytetradecanoyl-CoA; 3-Oxotetradecanoyl-CoA; (S)-3-Hydroxydodecanoyl-CoA; 3-Oxododecanoyl-CoA; (S)-Hydroxydecanoyl-CoA; 3-Oxodecanoyl-CoA; (S)-3-Hydroxyoctanoyl-CoA; 3-Oxooctanoyl-CoA; (S)-Hydroxyhexanoyl-CoA; 3-Oxohexanoyl-CoA; Hexanoyl-CoA; trans-Hex-2-enoyl-CoA; trans-Hexadec-2-enoyl-CoA; trans-Tetradec-2-enoyl-CoA; Decanoyl-CoA; trans-Dec-2-enoyl-CoA; trans-Oct-2-enoyl-CoA; trans,cis-Lauro-2,6-dienoyl-CoA; cis,cis-3,6-Dodecadienoyl-CoA; Long-chain acyl-[acyl-carrier protein]

[Modules complete in this genome]
beta-Oxidation, acyl-CoA synthesis (M00086)

[Related pathways]
Citrate cycle (TCA cycle); Fatty acid biosynthesis; Glycerolipid metabolism; Glyoxylate and dicarboxylate metabolism; Butanoate metabolism
